Pathway: Cysteine and methionine metabolism - Streptomyces durmitorensis
KEGG pathway sdur00270
Organism: Streptomyces durmitorensis (Prokaryotes > Bacteria > Actinomycetota > Streptomyces)
Projected from a reference pathway through KEGG orthologs, so not all of it need apply to this organism.
Class: Metabolism > Amino acid metabolism

Cysteine and methionine are sulfur-containing amino acids. Cysteine is synthesized from serine through different pathways in different organism groups. In bacteria and plants, cysteine is converted from serine (via acetylserine) by transfer of hydrogen sulfide. In animals, methionine-derived homocysteine is used as sulfur source and its condensation product with serine (cystathionine) is converted to cysteine. Cysteine is metabolized to pyruvate in multiple routes. Methionine is an essential amino acid, which animals cannot synthesize. In bacteria and plants, methionine is synthesized from aspartate. S-Adenosylmethionine (SAM), synthesized from methionine and ATP, is a methyl group donor in many important transfer reactions including DNA methylation for regulation of gene expression. SAM may also be used to regenerate methionine in the methionine salvage pathway.

## Methionine biosynthesis, aspartate => homoserine => methionine (module M00017, complete in this genome)
(1) L-Aspartate => 4-Phospho-L-aspartate. ATP + L-Aspartate <=> ADP + 4-Phospho-L-aspartate (R00480, EC 2.7.2.4). Catalysed by aspartate kinase: M4V62_20615.
(2) 4-Phospho-L-aspartate => L-Aspartate 4-semialdehyde. L-Aspartate 4-semialdehyde + Orthophosphate + NADP+ <=> 4-Phospho-L-aspartate + NADPH + H+ (R02291, EC 1.2.1.11). Catalysed by aspartate-semialdehyde dehydrogenase: M4V62_20610, M4V62_27515.
(3) L-Aspartate 4-semialdehyde <=> L-Homoserine. L-Homoserine + NAD+ <=> L-Aspartate 4-semialdehyde + NADH + H+ (R01773, EC 1.1.1.3). Catalysed by homoserine dehydrogenase: M4V62_14945. Alternatively: L-Homoserine + NADP+ <=> L-Aspartate 4-semialdehyde + NADPH + H+ (R01775, EC 1.1.1.3). Catalysed by homoserine dehydrogenase: M4V62_14945.
(4) L-Homoserine <=> O-Succinyl-L-homoserine. Succinyl-CoA + L-Homoserine <=> CoA + O-Succinyl-L-homoserine (R01777, EC 2.3.1.46). Catalysed by homoserine O-acetyltransferase/O-succinyltransferase: M4V62_06750.
(5) O-Succinyl-L-homoserine => L-Cystathionine. O-Succinyl-L-homoserine + L-Cysteine <=> L-Cystathionine + Succinate (R03260, EC 2.5.1.48). Catalysed by cystathionine gamma-synthase: M4V62_16920.
(6) From the product of step 3: L-Homoserine => O-Phospho-L-homoserine. ATP + L-Homoserine <=> ADP + O-Phospho-L-homoserine (R01771, EC 2.7.1.39). Catalysed by homoserine kinase: thrB (M4V62_14935).
(7) O-Phospho-L-homoserine => L-Cystathionine. Reaction R13363. No gene is listed for this step.
(8) L-Cystathionine => L-Homocysteine. L-Cystathionine + H2O <=> L-Homocysteine + Ammonia + Pyruvate (R01286, EC 4.4.1.13). Catalysed by cysteine-S-conjugate beta-lyase: M4V62_36060, M4V62_01040.
(9) L-Homocysteine => L-Methionine. 5-Methyltetrahydrofolate + L-Homocysteine <=> Tetrahydrofolate + L-Methionine (R00946, EC 2.1.1.13). Catalysed by 5-methyltetrahydrofolate--homocysteine methyltransferase: metH (M4V62_33720). Alternatively: 5-Methyltetrahydropteroyltri-L-glutamate + L-Homocysteine <=> Tetrahydropteroyltri-L-glutamate + L-Methionine (R04405, EC 2.1.1.14). Catalysed by 5-methyltetrahydropteroyltriglutamate--homocysteine methyltransferase: metE (M4V62_05235).

## Methionine degradation (module M00035, complete in this genome)
(1) L-Methionine => S-Adenosyl-L-methionine. Orthophosphate + Diphosphate + S-Adenosyl-L-methionine <=> ATP + L-Methionine + H2O (R00177, EC 2.5.1.6). Catalysed by S-adenosylmethionine synthetase: metK (M4V62_43350), metK (M4V62_34715).
(2) S-Adenosyl-L-methionine => S-Adenosyl-L-homocysteine. S-Adenosyl-L-methionine + DNA cytosine <=> S-Adenosyl-L-homocysteine + 5-Methylcytosine in DNA (R04858, EC 2.1.1.37). Catalysed by DNA (cytosine-5)-methyltransferase 1: M4V62_04570, M4V62_04575, dcm (M4V62_21520), M4V62_26500, M4V62_26505.
(3) S-Adenosyl-L-homocysteine => L-Homocysteine. S-Adenosyl-L-homocysteine + H2O <=> Adenosine + L-Homocysteine (R00192, EC 3.13.2.1). Catalysed by adenosylhomocysteinase: ahcY (M4V62_25555).
(4) L-Serine + L-Homocysteine => L-Cystathionine. L-Serine + L-Homocysteine <=> L-Cystathionine + H2O (R01290, EC 4.2.1.22). Catalysed by cystathionine beta-synthase: M4V62_25160.

## Methionine salvage pathway (module M00034, partly present)
(1) L-Methionine => S-Adenosyl-L-methionine. Reaction R00177 (metK), as in step 1 of module M00035.
(2) S-Adenosyl-L-methionine => S-Adenosylmethioninamine. Reaction R00178. No gene is listed for this step.
(3) S-Adenosylmethioninamine => 5'-Methylthioadenosine. S-Adenosylmethioninamine + Putrescine <=> 5'-Methylthioadenosine + Spermidine (R01920, EC 2.5.1.16). Catalysed by spermidine synthase: M4V62_20795.
(4) 5'-Methylthioadenosine => 5-Methylthio-D-ribose. Reaction R01401. No gene is listed for this step.
(5) 5-Methylthio-D-ribose => S-Methyl-5-thio-D-ribose 1-phosphate. Reaction R04143. No gene is listed for this step.
  Alternative to steps 4-5: 5'-Methylthioadenosine => S-Methyl-5-thio-D-ribose 1-phosphate. 5'-Methylthioadenosine + Orthophosphate <=> Adenine + S-Methyl-5-thio-D-ribose 1-phosphate (R01402, EC 2.4.2.28). Catalysed by 5'-methylthioadenosine phosphorylase: M4V62_24575; purine-nucleoside/S-methyl-5'-thioadenosine phosphorylase / adenosine deaminase: pgeF (M4V62_30700).
(6) S-Methyl-5-thio-D-ribose 1-phosphate <=> S-Methyl-5-thio-D-ribulose 1-phosphate (R04420, EC 5.3.1.23). Catalysed by methylthioribose-1-phosphate isomerase: mtnA (M4V62_25615), mtnA (M4V62_33675).
(7) S-Methyl-5-thio-D-ribulose 1-phosphate => 2,3-Diketo-5-methylthiopentyl-1-phosphate. S-Methyl-5-thio-D-ribulose 1-phosphate <=> 2,3-Diketo-5-methylthiopentyl-1-phosphate + H2O (R07392, EC 4.2.1.109). Catalysed by methylthioribulose-1-phosphate dehydratase: mtnB (M4V62_33680).
(8) 2,3-Diketo-5-methylthiopentyl-1-phosphate => 2-Hydroxy-3-keto-5-methylthiopentenyl-1-phosphate. Reaction R07393. No gene is listed for this step.
(9) 2-Hydroxy-3-keto-5-methylthiopentenyl-1-phosphate => 1,2-Dihydroxy-5-(methylthio)pent-1-en-3-one. Reaction R07394. No gene is listed for this step.
  Alternative to steps 8-9: 2,3-Diketo-5-methylthiopentyl-1-phosphate => 1,2-Dihydroxy-5-(methylthio)pent-1-en-3-one. 2,3-Diketo-5-methylthiopentyl-1-phosphate + H2O <=> 1,2-Dihydroxy-5-(methylthio)pent-1-en-3-one + Orthophosphate (R07395, EC 3.1.3.77). Catalysed by enolase-phosphatase E1: mtnC (M4V62_33685).
(10) 1,2-Dihydroxy-5-(methylthio)pent-1-en-3-one => 4-Methylthio-2-oxobutanoic acid. 1,2-Dihydroxy-5-(methylthio)pent-1-en-3-one + Oxygen <=> 4-Methylthio-2-oxobutanoic acid + Formate (R07364, EC 1.13.11.54). Catalysed by 1,2-dihydroxy-3-keto-5-methylthiopentene dioxygenase: M4V62_33690.
(11) 4-Methylthio-2-oxobutanoic acid => L-Methionine. Reaction R07396 or R12507. No gene is listed for this step.

## Further reactions
  L-Cystathionine <=> L-Cysteine. L-Cystathionine + H2O <=> L-Cysteine + Ammonia + 2-Oxobutanoate (R01001, EC 4.4.1.1). Catalysed by cystathionine gamma-lyase: M4V62_21830.
  O-Acetyl-L-serine + Hydrogen sulfide => L-Cysteine. O-Acetyl-L-serine + Hydrogen sulfide <=> L-Cysteine + Acetate (R00897, EC 2.5.1.47). Catalysed by cysteine synthase: M4V62_37015, M4V62_40730, M4V62_11095.
  L-Methionine => Methanethiol. L-Methionine + H2O <=> Methanethiol + Ammonia + 2-Oxobutanoate (R00654, EC 4.4.1.11). Catalysed by methionine-gamma-lyase: M4V62_35850.
  Methanethiol => L-Methionine. O-Acetyl-L-homoserine + Methanethiol <=> L-Methionine + Acetate (R00651, EC 2.5.1.49). Catalysed by O-acetylhomoserine (thiol)-lyase: M4V62_06745.
  5'-Methylthioadenosine => 5'-S-Methyl-5'-thioinosine. 5'-Methylthioadenosine + H2O <=> 5'-S-Methyl-5'-thioinosine + Ammonia (R09660, EC 3.5.4.31). Catalysed by 5-methylthioadenosine/S-adenosylhomocysteine deaminase: M4V62_33645, M4V62_31425.
  1,2-Dihydroxy-5-(methylthio)pent-1-en-3-one => 3-(Methylthio)propanoate. 1,2-Dihydroxy-5-(methylthio)pent-1-en-3-one + Oxygen <=> 3-(Methylthio)propanoate + Formate + CO (R07363, EC 1.13.11.53). Catalysed by 1,2-dihydroxy-3-keto-5-methylthiopentene dioxygenase: M4V62_33690.
  L-Homocysteine => L-Methionine. S-Methyl-L-methionine + L-Homocysteine <=> 2 L-Methionine (R11063, EC 2.1.1.10). Catalysed by homocysteine S-methyltransferase: mmuM (M4V62_36320).
  S-Inosyl-L-homocysteine => S-Adenosyl-L-homocysteine. S-Adenosyl-L-homocysteine + H2O <=> S-Inosyl-L-homocysteine + Ammonia (R00193, EC 3.5.4.28). Catalysed by 5-methylthioadenosine/S-adenosylhomocysteine deaminase: M4V62_33645, M4V62_31425.
  L-Homoserine => O-Acetyl-L-homoserine. Acetyl-CoA + L-Homoserine <=> CoA + O-Acetyl-L-homoserine (R01776, EC 2.3.1.31). Catalysed by homoserine O-acetyltransferase/O-succinyltransferase: M4V62_06750.
  O-Acetyl-L-homoserine => L-Homocysteine. O-Acetyl-L-homoserine + Hydrogen sulfide <=> L-Homocysteine + Acetate (R01287, EC 2.5.1.49). Catalysed by O-acetylhomoserine (thiol)-lyase: M4V62_06745.
  O-Acetyl-L-homoserine => L-Homocysteine. O-Acetyl-L-homoserine + Thiosulfate + Thioredoxin + H+ <=> L-Homocysteine + Sulfite + Thioredoxin disulfide + Acetate (R02026). Catalysed by cystathionine gamma-synthase: M4V62_16920; O-acetylhomoserine (thiol)-lyase: M4V62_06745.
  O-Acetyl-L-homoserine => L-Cystathionine. O-Acetyl-L-homoserine + L-Cysteine <=> L-Cystathionine + Acetate (R03217, EC 2.5.1.48). Catalysed by cystathionine gamma-synthase: M4V62_16920.
  O-Succinyl-L-homoserine => 2-Oxobutanoate. O-Succinyl-L-homoserine + H2O <=> 2-Oxobutanoate + Succinate + Ammonia (R00999, EC 2.5.1.48). Catalysed by cystathionine gamma-synthase: M4V62_16920.
  2-Oxobutanoate <=> (S)-2-Aminobutanoate. (S)-2-Aminobutanoate + 2-Oxoglutarate <=> 2-Oxobutanoate + L-Glutamate (R10991, EC 2.6.1.42). Catalysed by branched-chain amino acid aminotransferase: M4V62_13820, M4V62_34360.
  (S)-2-Aminobutanoate => gamma-L-Glutamyl-L-2-aminobutyrate. ATP + L-Glutamate + (S)-2-Aminobutanoate <=> ADP + Orthophosphate + gamma-L-Glutamyl-L-2-aminobutyrate (R10993, EC 6.3.2.2). Catalysed by glutamate---cysteine ligase: egtA (M4V62_05415).
  O-Succinyl-L-homoserine => L-Homocysteine. O-Succinyl-L-homoserine + Hydrogen sulfide <=> L-Homocysteine + Succinate (R01288, EC 2.5.1.48). Catalysed by cystathionine gamma-synthase: M4V62_16920.
  L-Cysteine <=> Pyruvate. L-Cysteine + H2O <=> Hydrogen sulfide + Pyruvate + Ammonia (R00782, EC 4.4.1.1, 4.4.1.13). Catalysed by cystathionine gamma-lyase: M4V62_21830; cysteine-S-conjugate beta-lyase: M4V62_36060, M4V62_01040.
  3-Sulfino-L-alanine <=> L-Alanine + Sulfur dioxide (R00863, EC 4.1.1.12). Catalysed by aspartate 4-decarboxylase: M4V62_26875.
  3-Sulfino-L-alanine => 3-Sulfinylpyruvate. 3-Sulfino-L-alanine + 2-Oxoglutarate <=> 3-Sulfinylpyruvate + L-Glutamate (R02619, EC 2.6.1.1). Catalysed by aspartate aminotransferase: M4V62_18440.
  Mercaptopyruvate => Pyruvate. Mercaptopyruvate + Thioredoxin <=> Hydrogen sulfide + Pyruvate + Thioredoxin disulfide (R03105, EC 2.8.1.2). Catalysed by thiosulfate/3-mercaptopyruvate sulfurtransferase: M4V62_12175, M4V62_22990.
  L-Cysteine <=> Mercaptopyruvate. L-Cysteine + 2-Oxoglutarate <=> Mercaptopyruvate + Glutamate (R00896, EC 2.6.1.1). Catalysed by aspartate aminotransferase: M4V62_18440.
  L-Cysteate <=> 3-Sulfopyruvate. L-Cysteate + 2-Oxoglutarate <=> 3-Sulfopyruvate + L-Glutamate (R02433, EC 2.6.1.1). Catalysed by aspartate aminotransferase: M4V62_18440.
  L-Cysteine <=> D-Cysteine (R00903, EC 5.1.1.10). Catalysed by amino-acid racemase: M4V62_25270.
  L-Cystine => Thiocysteine. L-Cystine + H2O <=> Pyruvate + Ammonia + Thiocysteine (R02408, EC 4.4.1.1, 4.4.1.13). Catalysed by cystathionine gamma-lyase: M4V62_21830; cysteine-S-conjugate beta-lyase: M4V62_36060, M4V62_01040.
  L-Serine => Dehydroalanine. L-Serine <=> Dehydroalanine + H2O (R00590, EC 4.3.1.17). Catalysed by L-serine dehydratase: M4V62_14185.
  O-Phospho-L-serine <=> 3-Phosphonooxypyruvate. O-Phospho-L-serine + 2-Oxoglutarate <=> 3-Phosphonooxypyruvate + L-Glutamate (R04173, EC 2.6.1.52). Catalysed by phosphoserine aminotransferase: serC (M4V62_23865).
  3-Phosphonooxypyruvate <=> 3-Phospho-D-glycerate. 3-Phospho-D-glycerate + NAD+ <=> 3-Phosphonooxypyruvate + NADH + H+ (R01513, EC 1.1.1.95). Catalysed by D-3-phosphoglycerate dehydrogenase / 2-oxoglutarate reductase: M4V62_37955, serA (M4V62_13925).
  O-Phospho-L-serine => L-Cysteine. O-Phospho-L-serine + Hydrogen sulfide <=> L-Cysteine + Orthophosphate (R07274, EC 2.5.1.47). Catalysed by cysteine synthase: M4V62_37015, M4V62_40730, M4V62_11095.
  O-Phospho-L-serine => S-Sulfo-L-cysteine. O-Phospho-L-serine + Thiosulfate <=> S-Sulfo-L-cysteine + Orthophosphate (R12092, EC 2.8.5.1). Catalysed by S-sulfo-L-cysteine synthase (3-phospho-L-serine-dependent): M4V62_42570.
  1-Aminocyclopropane-1-carboxylate => 2-Oxobutanoate. 1-Aminocyclopropane-1-carboxylate + H2O <=> 2-Oxobutanoate + Ammonia (R00997, EC 3.5.99.7). Catalysed by 1-aminocyclopropane-1-carboxylate deaminase: M4V62_15350, M4V62_31935.
  (2R)-3-Sulfolactate <=> 3-Sulfopyruvate. (2R)-3-Sulfolactate + NAD+ <=> 3-Sulfopyruvate + NADH + H+ (R07136, EC 1.1.1.37). Catalysed by malate dehydrogenase: M4V62_17750.

## Compounds on the reference map, across all species
S-Adenosyl-L-methionine; S-Adenosyl-L-homocysteine; Pyruvate; L-Alanine; L-Aspartate; Glutathione; Sulfate; L-Serine; L-Methionine; Sulfite; L-Cysteine; 2-Oxobutanoate; L-Homocysteine; 5'-Methylthioadenosine; 3-Phospho-D-glycerate; L-Homoserine; Hydrogen sulfide; Methanethiol; L-Aspartate 4-semialdehyde; L-Cystine; L-Cysteate; 3-Sulfino-L-alanine; D-Cysteine; Mercaptopyruvate; O-Acetyl-L-serine; O-Phospho-L-serine; O-Acetyl-L-homoserine; O-Succinyl-L-homoserine; S-Adenosylmethioninamine; 4-Methylthio-2-oxobutanoic acid; 1-Aminocyclopropane-1-carboxylate; L-Homocystine; Thiocysteine; Dehydroalanine; L-Cystathionine; (S)-2-Aminobutanoate; L-Methionine S-oxide; 4-Phospho-L-aspartate; 5-Methylthio-D-ribose; N-Formylmethionine; 3-Phosphonooxypyruvate; S-Inosyl-L-homocysteine; S-Ribosyl-L-homocysteine; S-Methyl-5-thio-D-ribose 1-phosphate; S-Methyl-5-thio-D-ribulose 1-phosphate; Nicotianamine; Aminoacyl-L-methionine; S-Glutathionyl-L-cysteine; 3-Sulfinylpyruvate; 3-Sulfopyruvate; 3-Mercaptolactate; S-Sulfo-L-cysteine; Ethylene; 3-(Methylthio)propanoate; Sulfur dioxide; 1-Deoxy-D-xylulose 5-phosphate; HSO3-; (S)-3-Sulfolactate; (2R)-3-Sulfolactate; 1,2-Dihydroxy-5-(methylthio)pent-1-en-3-one; 2,3-Diketo-5-methylthiopentyl-1-phosphate; 2-Hydroxy-3-keto-5-methylthiopentenyl-1-phosphate; N-Acyl-L-homoserine lactone; 5'-S-Methyl-5'-thioinosine; gamma-L-Glutamyl-L-2-aminobutyrate; Ophthalmate; S-Methyl-1-thio-D-xylulose 5-phosphate

## Modules complete in this genome
  Methionine degradation (M00035)
  Cysteine biosynthesis, homocysteine + serine => cysteine (M00338)
  Methionine biosynthesis, aspartate => homoserine => methionine (M00017)

## Related pathways
  Glycolysis / Gluconeogenesis; Alanine, aspartate and glutamate metabolism; Glycine, serine and threonine metabolism; Valine, leucine and isoleucine biosynthesis; Taurine and hypotaurine metabolism; Glutathione metabolism; Pyruvate metabolism; Propanoate metabolism; Pantothenate and CoA biosynthesis; Terpenoid backbone biosynthesis; Sulfur metabolism
